Phospholipid metabolism in Sphaeroforma arctica JP610

Class: Lipid metabolism. Proteins placed by automatic annotation (unreviewed entries).

Other members. Genes: SARC_02141 (A0A0L0G9J3)
